Organism: Populus trichocarpa
Source: MapMan bin assignment (PLAZA 5.0)

Genes assigned to this bin (4):
LOC18100476, LOC18103531, LOC7457647, LOC7488954

MapMan bin: Carbohydrate metabolism > sucrose metabolism > biosynthesis > cytosolic fructose-bisphosphate aldolase
Identifier: 3.1.2.2
Parent bin: Carbohydrate metabolism > sucrose metabolism > biosynthesis
